chlorophyll cycle

Organism: Zea mays CML69
Source: MaizeGDB_E2P2_CML69 E2P2 pathway table (computationally predicted pathway/genome database)

Identifier: PWY-5068
Synonyms: chlorophyll b biosynthesis
Pathway class: Chlorophyll a Biosynthesis
Linked pathways: chlorophyll a -> chlorophyll a degradation I; phytyl diphosphate -> phytyl diphosphate biosynthesis; chlorophyllide a -> 3,8-divinyl-chlorophyllide a biosynthesis I (aerobic, light-dependent)
Evidence in the reference record: computational
References: PMID 9770552

Summary (from the reference record of this pathway):
General Information: Chlorophyll a (Chla) and chlorophyll b (Chlb) are the light harvesting pigments that function to capture photons and transfer them to the reaction centers. Chla and Chlb share the same structure except for the side chain at C-7 which is a methyl group in Chla and a formyl group in Chlb. Whereas the biosynthesis of Chla has been widely reported (see chlorophyll a biosynthesis I and chlorophyll a biosynthesis II), that of Chlb has been more elusive. Although it has long been known that Chla appears before Chlb when chlorophyll synthesis begins, little was known of the formation of the formyl group of Chlb. The discovery of the chlorophyllide a oxidase (CAO) showed that this enzyme was sufficient for the transition of a- to b-type chlorophyll pigments [PMID 10758481, 10468639]. The subsequent reduction of Chlb, back to Chla (and its hydrolysis to chlorophyllide a) suggested the existence of a cyclic pathway for chlorophylls interconversion [PMID 8576141, 16228557].

Reactions in order:
1. chlorophyllide b + phytyl diphosphate + 2 H+ => chlorophyll b + diphosphate (EC 2.5.1.62; RXN-7674)
   no enzyme is linked to this step in the database
   follows step 7
2. chlorophyll b + NAD(P)H => 71-hydroxychlorophyll a + NAD(P)+ (EC 1.1.1.294; RXN-7678)
   enzyme: chlorophyll(ide) b reductase, encoded by Zm00020ab120000, Zm00020ab221280
3. 71-hydroxychlorophyll a + 2 reduced ferredoxin [iron-sulfur] cluster + 2 H+ => chlorophyll a + 2 oxidized ferredoxin [iron-sulfur] cluster + H2O (EC 1.17.7.2; RXN-7679)
   enzyme: 7-hydroxymethyl chlorophyll a reductase, encoded by Zm00020ab039200, Zm00020ab191330, Zm00020ab298600
4. chlorophyll a + diphosphate => chlorophyllide a + phytyl diphosphate + H+ (EC 2.5.1.62; RXN1F-66)
   enzyme: chlorophyll synthase, encoded by Zm00020ab290340
5. chlorophyllide a + dioxygen + NADPH + H+ => 71-hydroxychlorophyllide a + H2O + NADP+ (EC 1.13.12.14; RXN-7676)
   no enzyme is linked to this step in the database
6. 71-hydroxychlorophyllide a + dioxygen + NADPH + H+ => 71-dihydroxychlorophyllide a + H2O + NADP+ (EC 1.13.12.14; RXN-7677)
   no enzyme is linked to this step in the database
7. 71-dihydroxychlorophyllide a => chlorophyllide b + H2O (RXN-18400; spontaneous)

Genes (6): Zm00020ab120000, Zm00020ab221280, Zm00020ab039200, Zm00020ab191330, Zm00020ab298600, Zm00020ab290340
